Metabolic network seed_Seed227377_1 of Coxiella burnetii (strain RSA 493 / Nine Mile phase I): one group of reactions.

- carbonate hydro-lyase (carbon-dioxide-forming) (rxn00102): hydrogencarbonate + H(+) <=> CO2 + H2O [cytoplasm]. Genes: peg.133
- glycerone-phosphate phosphate-lyase (methylglyoxal-forming) (rxn00748): dihydroxyacetone phosphate => methylglyoxal + phosphate [cytoplasm]. Genes: peg.817
- 5-aminolevulinate hydro-lyase (adding 5-aminolevulinate and cyclizing; porphobilinogen-forming) (rxn00029): 2 5-aminolevulinate => H(+) + porphobilinogen + 2 H2O [cytoplasm]. Genes: peg.1352
- Hydroxymethylbilane hydro-lyase(cyclizing) (rxn02264): uroporphyrinogen III + H2O <=> hydroxymethylbilane [cytoplasm]. Genes: peg.1991
- (S)-3-Hydroxytetradecanoyl-CoA hydro-lyase (rxn03241): (2E)-tetradecenoyl-CoA + H2O <=> (3S)-hydroxytetradecanoyl-CoA [cytoplasm]. Genes: peg.550
- 4-methyl-3-hydroxy-hexanoyl-ACP hydro-lyase (rxn05361): 4-methyl-3-hydroxy-hexanoyl-ACP <=> 4-methyl-trans-hex-2-enoyl-ACP + H2O [cytoplasm]. Genes: peg.588
- 6-methyl-3-hydroxy-octanoyl-ACP hydro-lyase (rxn05365): 6-methyl-3-hydroxy-octanoyl-ACP <=> 6-methyl-trans-oct-2-enoyl-ACP + H2O [cytoplasm]. Genes: peg.588
- 8-methyl-3-hydroxy-decanoyl-ACP hydro-lyase (rxn05369): 8-methyl-3-hydroxy-decanoyl-ACP <=> 8-methyl-trans-dec-2-enoyl-ACP + H2O [cytoplasm]. Genes: peg.588
- 10-methyl-3-hydroxy-dodecanoyl-ACP hydro-lyase (rxn05373): 10-methyl-trans-dodec-2-enoyl-ACP + H2O <=> 10-methyl-3-hydroxy-dodecanoyl-ACP [cytoplasm]. Genes: peg.588
- 12-methyl-3-hydroxy-tetra-decanoyl-ACP hydro-lyase (rxn05377): 12-methyl-trans-tetra-dec-2-enoyl-ACP + H2O <=> 12-methyl-3-hydroxy-tetra-decanoyl-ACP [cytoplasm]. Genes: peg.588
- 14-methyl-3-hydroxy-hexa-decanoyl-ACP hydro-lyase (rxn05381): 14-methyl-trans-hexa-dec-2-enoyl-ACP + H2O <=> 14-methyl-3-hydroxy-hexa-decanoyl-ACP [cytoplasm]. Genes: peg.588
- 5-methyl-3-hydroxy-hexanoyl-ACP hydro-lyase (rxn05386): 5-methyl-3-hydroxy-hexanoyl-ACP <=> 5-methyl-trans-hex-2-enoyl-ACP + H2O [cytoplasm]. Genes: peg.588
- 7-methyl-3-hydroxy-octanoyl-ACP hydro-lyase (rxn05390): 7-methyl-3-hydroxy-octanoyl-ACP <=> 7-methyl-trans-oct-2-enoyl-ACP + H2O [cytoplasm]. Genes: peg.588
- 9-methyl-3-hydroxy-decanoyl-ACP hydro-lyase (rxn05394): 9-methyl-3-hydroxy-decanoyl-ACP <=> 9-methyl-trans-dec-2-enoyl-ACP + H2O [cytoplasm]. Genes: peg.588
- 11-methyl-3-hydroxy-dodecanoyl-ACP hydro-lyase (rxn05398): 11-methyl-trans-dodec-2-enoyl-ACP + H2O <=> 11-methyl-3-hydroxy-dodecanoyl-ACP [cytoplasm]. Genes: peg.588
- 13-methyl-3-hydroxy-tetra-decanoyl-ACP hydro-lyase (rxn05402): 13-methyl-trans-tetra-dec-2-enoyl-ACP + H2O <=> 13-methyl-3-hydroxy-tetra-decanoyl-ACP [cytoplasm]. Genes: peg.588
- 15-methyl-3-hydroxy-hexa-decanoyl-ACP hydro-lyase (rxn05406): 15-methyl-trans-hexa-dec-2-enoyl-ACP + H2O <=> 15-methyl-3-hydroxy-hexa-decanoyl-ACP [cytoplasm]. Genes: peg.588
- 4-methyl-3-hydroxy-pentanoyl-ACP hydro-lyase (rxn05411): 4-methyl-3-hydroxy-pentanoyl-ACP <=> 4-methyl-trans-pent-2-enoyl-ACP + H2O [cytoplasm]. Genes: peg.588
- 6-methyl-3-hydroxy-heptanoyl-ACP hydro-lyase (rxn05415): 6-methyl-3-hydroxy-heptanoyl-ACP <=> 6-methyl-trans-hept-2-enoyl-ACP + H2O [cytoplasm]. Genes: peg.588
- 8-methyl-3-hydroxy-nonanoyl-ACP hydro-lyase (rxn05419): 8-methyl-3-hydroxy-nonanoyl-ACP <=> 8-methyl-trans-non-2-enoyl-ACP + H2O [cytoplasm]. Genes: peg.588
- 10-methyl-3-hydroxy-undecanoyl-ACP hydro-lyase (rxn05423): 10-methyl-trans-undec-2-enoyl-ACP + H2O <=> 10-methyl-3-hydroxy-undecanoyl-ACP [cytoplasm]. Genes: peg.588
- 12-methyl-3-hydroxy-tridecanoyl-ACP hydro-lyase (rxn05427): 12-methyl-trans-tridec-2-enoyl-ACP + H2O <=> 12-methyl-3-hydroxy-tridecanoyl-ACP [cytoplasm]. Genes: peg.588
- 14-methyl-3-hydroxy-pentadecanoyl-ACP hydro-lyase (rxn05431): 14-methyl-trans-pentadec-2-enoyl-ACP + H2O <=> 14-methyl-3-hydroxy-pentadecanoyl-ACP [cytoplasm]. Genes: peg.588
- trans-Octodec-2-enoyl-ACP hydro-lyase (rxn05462): 3-Hydroxyoctodecanoyl-ACP <=> trans-Octodec-2-enoyl-ACP + H2O [cytoplasm]. Genes: peg.588
- (2S,3R)-3-Hydroxybutane-1,2,3-tricarboxylate hydro-lyase (rxn03061): (2S,3R)-3-hydroxybutane-1,2,3-tricarboxylate <=> 2-methyl-cis-aconitate + H2O [cytoplasm]. Genes: peg.1645
- L-Serine hydro-lyase (adding homocysteine) (rxn00953): L-homocysteine + L-serine <=> D-cystathionine + H2O [cytoplasm]. Genes: peg.1941
- prephenate hydro-lyase (decarboxylating; phenylpyruvate-forming) (rxn01000): H(+) + prephenate => CO2 + 3-phenylpyruvate + H2O [cytoplasm]. Genes: peg.2112 and peg.2113
- (S)-3-Hydroxyisobutyryl-CoA hydro-lyase (rxn02949): 2-methylpropenoyl-CoA + H2O <=> (R)-3-hydroxy-isobutanoyl-CoA [cytoplasm]. Genes: peg.550
- 2-Dehydro-3-deoxy-D-arabino-heptonate 7-phosphate phosphate-lyase (cyclyzing) (rxn02212): 7-phospho-2-dehydro-3-deoxy-D-arabino-heptonate => 3-dehydroquinate + phosphate [cytoplasm]. Genes: peg.1814
- 3-Dehydroquinate hydro-lyase (rxn02213): 3-dehydroquinate => 3-dehydroshikimate + H2O [cytoplasm]. Genes: peg.1989
- (S)-Hydroxyhexanoyl-CoA hydro-lyase (rxn03250): (2E)-hexenoyl-CoA + H2O <=> (3S)-hydroxyhexanoyl-CoA [cytoplasm]. Genes: peg.550
- (S)-3-Hydroxydodecanoyl-CoA hydro-lyase (rxn02911): (2E)-dodecenoyl-CoA + H2O <=> (3S)-3-hydroxydodecanoyl-CoA [cytoplasm]. Genes: peg.550
- citrate hydro-lyase (cis-aconitate-forming) (rxn00974): cis-aconitate + H2O <=> citrate [cytoplasm]. Genes: peg.1645
- isocitrate hydro-lyase (cis-aconitate-forming) (rxn01388): cis-aconitate + H2O <=> isocitrate(3-) [cytoplasm]. Genes: peg.1645
- citrate hydroxymutase (rxn00973): citrate <=> isocitrate(3-) [cytoplasm]. Genes: peg.1645
- 2-Hydroxybutane-1,2,3-tricarboxylate hydro-lyase (rxn03060): (2R,3S)-2-methylcitrate(3-) <=> 2-methyl-cis-aconitate + H2O [cytoplasm]. Genes: peg.871
- (S)-3-Hydroxyhexadecanoyl-CoA hydro-lyase (rxn03240): (2E)-hexadecenoyl-CoA + H2O <=> (3S)-hydroxyhexadecanoyl-CoA [cytoplasm]. Genes: peg.550
- dTDPglucose 4,6-hydro-lyase (rxn01997): dTDP-alpha-D-glucose => dTDP-4-dehydro-6-deoxy-alpha-D-glucose + H2O [cytoplasm]. Genes: peg.808 or peg.655
- L-serine hydro-lyase [adding 1-C-(indol-3-yl)glycerol 3-phosphate; L-tryptophan and glyceraldehyde-3-phosphate-forming] (rxn01964): L-tryptophan + D-glyceraldehyde 3-phosphate + H2O <=> (1S,2R)-1-C-(indol-3-yl)glycerol 3-phosphate + L-serine [cytoplasm]. Genes: peg.1096 and peg.1097
- L-serine hydro-lyase (adding indole; L-tryptophan-forming) (rxn00474): L-tryptophan + H2O <=> indole + L-serine [cytoplasm]. Genes: peg.1096 and peg.1097
- (1R,6R)-6-hydroxy-2-succinylcyclohexa-2,4-diene-1-carboxylate hydrolyase (2-succinylbenzoate-forming) (rxn02832): (1R,6R)-6-hydroxy-2-succinyl-cyclohexa-2,4-diene-1-carboxylate => 2-succinylbenzoate + H2O [cytoplasm]
- (S)-Hydroxyoctanoyl-CoA hydro-lyase (rxn03247): (2E)-octenoyl-CoA + H2O <=> (3S)-hydroxyoctanoyl-CoA [cytoplasm]. Genes: peg.550
- (S)-Hydroxydecanoyl-CoA hydro-lyase (rxn03245): (3S)-hydroxydecanoyl-CoA <=> (2E)-decenoyl-CoA + H2O [cytoplasm]. Genes: peg.550
- uracil hydro-lyase (adding D-ribose 5-phosphate;pseudouridine-5'-phosphate-forming) (rxn00776): alpha-D-ribofuranose 5-phosphate + Uracil <=> 2 H(+) + psi-UMP + H2O [cytoplasm]. Genes: (peg.2073 and peg.2082 and peg.2119) or (peg.2098 and peg.2154)
- (2S,3S)-3-Hydroxy-2-methylbutanoyl-CoA hydro-liase (rxn02934): (2E)-2-methylbut-2-enoyl-CoA + H2O <=> (2S,3S)-3-hydroxy-2-methylbutanoyl-CoA [cytoplasm]. Genes: peg.550
- (S)-3-Hydroxybutanoyl-CoA hydro-lyase (rxn02167): (3S)-3-hydroxybutanoyl-CoA <=> (2E)-butenoyl-CoA + H2O [cytoplasm]. Genes: peg.550
- (S)-3-Hydroxy-3-methylglutaryl-CoA hydro-lyase (trans-3-methylglutaconyl-CoA-forming) (rxn01504): (3S)-3-hydroxy-3-methylglutaryl-CoA <=> 3-methyl-(2E)-glutaconyl-CoA + H2O [cytoplasm]. Genes: peg.928
- (S)-malate hydro-lyase (fumarate-forming) (rxn00799): (S)-malate <=> fumarate + H2O [cytoplasm]. Genes: peg.1039
- 5-O-(1-Carboxyvinyl)-3-phosphoshikimate phosphate-lyase (chorismate-forming) (rxn01255): 5-O-(1-carboxyvinyl)-3-phosphoshikimate => chorismate + phosphate [cytoplasm]. Genes: peg.836
- 2-phospho-D-glycerate hydro-lyase (phosphoenolpyruvate-forming) (rxn00459): (2R)-2-phosphoglycerate <=> phosphoenolpyruvate + H2O [cytoplasm]. Genes: peg.1600

Group: Lyases: carbon-oxygen lyases (EC 4.2)
